Acetyl-CoA biosynthesis in Rhodobacter viridis

Class: Metabolic intermediate biosynthesis. Proteins placed by automatic annotation (unreviewed entries).

Sub-pathway: acetyl-CoA from acetate
Step 1 of 2: acetate kinase (EC 2.7.2.1). Genes: ackA (C8J30_11837, A0A318TWQ0)
  acetate + ATP = acetyl phosphate + ADP [RHEA:11352]
